One subsystem of EMBL GEMs Flavobacterium indicum GPTSA100 9 DSM 17447, a genome-scale metabolic model of Flavobacterium indicum GPTSA100 9 DSM 17447: 4 reactions and 3 genes.
The model file names no subsystems; reactions are grouped by the subsystem or pathway that their identifiers have in BiGG, VMH, KEGG or MetaCyc, so a group may be only a fragment of its pathway.

reaction | equation | compartment | EC | gene rule | PMID
DCMP deaminase | DCMP + H+ + H2O <=> DUMP + Ammonium | cytosol | 3.5.4.12 | WP_014389451.1 | -
ITP:cytidine 5'-phosphotransferase | Cytidine + ITP => CMP + H+ + IDP | cytosol | 2.7.1.48 | WP_014389009.1 | -
Pyruvate kinase(5) | H+ + IDP + Phosphoenolpyruvate => ITP + Pyruvate | cytosol | 2.7.1.40 | WP_014389721.1 | -
Uridine kinase (ITP:Uridine) | ITP + Uridine => H+ + IDP + UMP | cytosol | 2.7.1.48 | WP_014389009.1 | -

Genes: WP_014389451.1, WP_014389009.1, WP_014389721.1

Subsystem: Pyrimidine metabolism